superpathway of L-phenylalanine and L-tyrosine biosynthesis

Organism: Brassica oleracea var. oleracea
Source: Boleracea_oleraceaCyc enzyme list, placed on PMN pathways by enzyme name (computationally predicted pathway/genome database)

Identifier: PWY-3481
Pathway class: Amino Acid Biosynthesis
Sub-pathways: L-phenylalanine biosynthesis II; L-tyrosine biosynthesis II
Evidence in the reference record: computational

Summary (from the reference record of this pathway):
The three aromatic amino acids tryptophan, tyrosine, and phenylalanine are all derived from a common precursor chorismate. In tyrosine and phenylalanine biosynthesis, chorismate is first converted to an intermediate prephenate. There are two possible routes to synthesize phenylalanine or tyrosine from the intermediate prephenate: 1) via arogenate by the activity of prephenate aminotransferase, illustrated here, or 2) via phenylpyruvate by the activity of prephenate dehydratase for phenylalanine synthesis, or via hydroxyphenylpyruvate by the activity of prephenate dehydrogenase for tyrosine synthesis. The latter route has been confirmed in many microorganisms including E.coli and yeast. In fact, the two alternative routes have been reported co-exist in microorganisms. However, compiling evidence suggests that many plants may only employ the arogenate route for phenylalanine and tyrosine synthesis. There is so far no sound evidence support the other route in plants.

Reaction steps:
[L-phenylalanine biosynthesis II]
1. chorismate => prephenate (EC 5.4.99.5; CHORISMATEMUT-RXN)
   enzyme: chorismate mutase, encoded by Bo7g087350, Bo6g095580, Bo9g008840, Bo2g010120
2. prephenate + L-glutamate <=> L-arogenate + 2-oxoglutarate (EC 2.6.1.79; PREPHENATE-TRANSAMINE-RXN)
   no enzyme is linked to this step in the database
3. H+ + L-arogenate => CO2 + H2O + L-phenylalanine (EC 4.2.1.91; CARBOXYCYCLOHEXADIENYL-DEHYDRATASE-RXN)
   enzyme: arogenate dehydratase, encoded by Bo5g141310, Bo5g015010, Bo8g061390, Bo00452s020, Bo9g148270, Bo8g112560, Bo7g043680, Bo8g112570, Bo3g119580, Bo6g122630, Bo3g061380, Bo2g024140, Bo4g164860
[L-tyrosine biosynthesis II]
4. L-arogenate + NADP+ => L-tyrosine + CO2 + NADPH (EC 1.3.1.78; RXN-5682)
   enzyme: arogenate dehydrogenase, encoded by Bo3g037020
   follows step 2

Genes (18): Bo7g087350, Bo6g095580, Bo9g008840, Bo2g010120, Bo5g141310, Bo5g015010, Bo8g061390, Bo00452s020, Bo9g148270, Bo8g112560, Bo7g043680, Bo8g112570, Bo3g119580, Bo6g122630, Bo3g061380, Bo2g024140, Bo4g164860, Bo3g037020
